RNA biosynthesis > transcriptional regulation > transcription factor (HUA2)
Elaeis guineensis, MapMan bin assignment (PLAZA 5.0)

Identifier: 15.5.47
Parent bin: RNA biosynthesis > transcriptional regulation

Genes assigned to this bin (4):
- p5.00_sc00235_p0008
- p5.00_sc00108_p0011
- p5.00_sc00017_p0085
- p5.00_sc00103_p0067
